Siroheme biosynthesis in Halorubrum lacusprofundi ATCC 49239

Class: Porphyrin-containing compound metabolism. Proteins placed by automatic annotation (unreviewed entries).

Sub-pathway: sirohydrochlorin from precorrin-2
Step 1 of 1: precorrin-2 dehydrogenase (EC 1.3.1.76). Genes: Hlac_2131 (B9LR54)
  precorrin-2 + NAD(+) = sirohydrochlorin + NADH + 2 H(+) [RHEA:15613]
